Transport, Inner Membrane in Enterovibrio nigricans DSM 22720 (part 1 of 2)
Subsystem of EMBL GEMs Enterovibrio nigricans DSM 22720, a genome-scale metabolic model of Enterovibrio nigricans DSM 22720. It holds 175 reactions and 110 genes.
The model file names no subsystems; reactions are grouped by the subsystem or pathway that their identifiers have in BiGG, VMH, KEGG or MetaCyc, so a group may be only a fragment of its pathway.

- 1,2-Diacyl-sn-glycerol (dioctadec-11-enoyl, n-C18:1) [periplasm] → 1,2-Diacyl-sn-glycerol (dioctadec-11-enoyl, n-C18:1) [cytosol]. 1,2 diacylglycerol transport via flipping (periplasm to cytoplasm, n-C18:1), no gene assigned.
- 2,3-diaminopropionate [periplasm] + H+ [periplasm] → 2,3-diaminopropionate [cytosol] + H+ [cytosol]. 2,3-diaminopropionate transport in via proton symport, no gene assigned.
- 2-dodecanoyl-sn-glycerol 3-phosphate [periplasm] → 2-dodecanoyl-sn-glycerol 3-phosphate [cytosol]. 2-Acyl-sn-glycero-3-phosphatidate (n-C12:0) transporter via facilitated diffusion (periplasm), no gene assigned.
- 2-tetradecanoyl-sn-glycerol 3-phosphate [periplasm] → 2-tetradecanoyl-sn-glycerol 3-phosphate [cytosol]. 2-Acyl-sn-glycero-3-phosphatidate (n-C14:0) transporter via facilitated diffusion (periplasm), no gene assigned.
- 2-tetradec-7-enoyl-sn-glycerol 3-phosphate [periplasm] → 2-tetradec-7-enoyl-sn-glycerol 3-phosphate [cytosol]. 2-Acyl-sn-glycero-3-phosphatidate (n-C14:1) transporter via facilitated diffusion (periplasm), no gene assigned.
- 2-hexadecanoyl-sn-glycerol 3-phosphate [periplasm] → 2-hexadecanoyl-sn-glycerol 3-phosphate [cytosol]. 2-Acyl-sn-glycero-3-phosphatidate (n-C16:0) transporter via facilitated diffusion (periplasm), no gene assigned.
- 2-hexadec-9-enoyl-sn-glycerol 3-phosphate [periplasm] → 2-hexadec-9-enoyl-sn-glycerol 3-phosphate [cytosol]. 2-Acyl-sn-glycero-3-phosphatidate (n-C16:1) transporter via facilitated diffusion (periplasm), no gene assigned.
- 2-octadecanoyl-sn-glycerol 3-phosphate [periplasm] → 2-octadecanoyl-sn-glycerol 3-phosphate [cytosol]. 2-Acyl-sn-glycero-3-phosphatidate (n-C18:0) transporter via facilitated diffusion (periplasm), no gene assigned.
- 2-octadec-11-enoyl-sn-glycerol 3-phosphate [periplasm] → 2-octadec-11-enoyl-sn-glycerol 3-phosphate [cytosol]. 2-Acyl-sn-glycero-3-phosphatidate (n-C18:1) transporter via facilitated diffusion (periplasm), no gene assigned.
- 2-Acyl-sn-glycero-3-phosphoethanolamine (n-C12:0) [periplasm] → 2-Acyl-sn-glycero-3-phosphoethanolamine (n-C12:0) [cytosol]. 2-Acyl-sn-glycero-3-phosphoethanolamine (n-C12:0) transporter via facilitated diffusion (periplasm), no gene assigned.
- 2-Acyl-sn-glycero-3-phosphoethanolamine (n-C14:0) [periplasm] → 2-Acyl-sn-glycero-3-phosphoethanolamine (n-C14:0) [cytosol]. 2-Acyl-sn-glycero-3-phosphoethanolamine (n-C14:0) transporter via facilitated diffusion (periplasm), no gene assigned.
- 2-Acyl-sn-glycero-3-phosphoethanolamine (n-C14:1) [periplasm] → 2-Acyl-sn-glycero-3-phosphoethanolamine (n-C14:1) [cytosol]. 2-Acyl-sn-glycero-3-phosphoethanolamine (n-C14:1) transporter via facilitated diffusion (periplasm), no gene assigned.
- 2-Acyl-sn-glycero-3-phosphoethanolamine (n-C16:0) [periplasm] → 2-Acyl-sn-glycero-3-phosphoethanolamine (n-C16:0) [cytosol]. 2-Acyl-sn-glycero-3-phosphoethanolamine (n-C16:0) transporter via facilitated diffusion (periplasm), no gene assigned.
- 2-Acyl-sn-glycero-3-phosphoethanolamine (n-C16:1) [periplasm] → 2-Acyl-sn-glycero-3-phosphoethanolamine (n-C16:1) [cytosol]. 2-Acyl-sn-glycero-3-phosphoethanolamine (n-C16:1) transporter via facilitated diffusion (periplasm), no gene assigned.
- 2-Acyl-sn-glycero-3-phosphoethanolamine (n-C18:0) [periplasm] → 2-Acyl-sn-glycero-3-phosphoethanolamine (n-C18:0) [cytosol]. 2-Acyl-sn-glycero-3-phosphoethanolamine (n-C18:0) transporter via facilitated diffusion (periplasm), no gene assigned.
- 2-Acyl-sn-glycero-3-phosphoethanolamine (n-C18:1) [periplasm] → 2-Acyl-sn-glycero-3-phosphoethanolamine (n-C18:1) [cytosol]. 2-Acyl-sn-glycero-3-phosphoethanolamine (n-C18:1) transporter via facilitated diffusion (periplasm), no gene assigned.
- 2-Acyl-sn-glycero-3-phosphoglycerol (n-C12:0) [periplasm] → 2-Acyl-sn-glycero-3-phosphoglycerol (n-C12:0) [cytosol]. 2-Acyl-sn-glycero-3-phosphoglycerol (n-C12:0) transporter via facilitated diffusion (periplasm), no gene assigned.
- 2-Acyl-sn-glycero-3-phosphoglycerol (n-C14:0) [periplasm] → 2-Acyl-sn-glycero-3-phosphoglycerol (n-C14:0) [cytosol]. 2-Acyl-sn-glycero-3-phosphoglycerol (n-C14:0) transporter via facilitated diffusion (periplasm), no gene assigned.
- 2-Acyl-sn-glycero-3-phosphoglycerol (n-C14:1) [periplasm] → 2-Acyl-sn-glycero-3-phosphoglycerol (n-C14:1) [cytosol]. 2-Acyl-sn-glycero-3-phosphoglycerol (n-C14:1) transporter via facilitated diffusion (periplasm), no gene assigned.
- 2-Acyl-sn-glycero-3-phosphoglycerol (n-C16:0) [periplasm] → 2-Acyl-sn-glycero-3-phosphoglycerol (n-C16:0) [cytosol]. 2-Acyl-sn-glycero-3-phosphoglycerol (n-C16:0) transporter via facilitated diffusion (periplasm), no gene assigned.
- 2-Acyl-sn-glycero-3-phosphoglycerol (n-C16:1) [periplasm] → 2-Acyl-sn-glycero-3-phosphoglycerol (n-C16:1) [cytosol]. 2-Acyl-sn-glycero-3-phosphoglycerol (n-C16:1) transporter via facilitated diffusion (periplasm), no gene assigned.
- 2-Acyl-sn-glycero-3-phosphoglycerol (n-C18:0) [periplasm] → 2-Acyl-sn-glycero-3-phosphoglycerol (n-C18:0) [cytosol]. 2-Acyl-sn-glycero-3-phosphoglycerol (n-C18:0) transporter via facilitated diffusion (periplasm), no gene assigned.
- 2-Acyl-sn-glycero-3-phosphoglycerol (n-C18:1) [periplasm] → 2-Acyl-sn-glycero-3-phosphoglycerol (n-C18:1) [cytosol]. 2-Acyl-sn-glycero-3-phosphoglycerol (n-C18:1) transporter via facilitated diffusion (periplasm), no gene assigned.
- H+ [periplasm] + 3,4-Dihydroxybenzoate [periplasm] ⇌ H+ [cytosol] + 3,4-Dihydroxybenzoate [cytosol]. 3,4DHBZ1t LPAREN pp RPAREN, no gene assigned.
- H+ [periplasm] + 4-Hydroxybenzaldehyde [periplasm] → H+ [cytosol] + 4-Hydroxybenzaldehyde [cytosol]. 4-hydroxybenzoaldehyde transport in via proton symport  (periplasm), no gene assigned.
- H+ [periplasm] + 4-Hydroxyphenylacetate [periplasm] → H+ [cytosol] + 4-Hydroxyphenylacetate [cytosol]. 4 hydroxyphenylacetate transport in via proton symport periplasm, encoded by WP_078753794.1.
- 5-Dehydro-D-gluconate [periplasm] + H+ [periplasm] ⇌ 5-Dehydro-D-gluconate [cytosol] + H+ [cytosol]. 5-Dehydro-D-gluconate transport via proton symport, reversible (periplasm), encoded by WP_078752856.1.
- Acetaldehyde [periplasm] ⇌ Acetaldehyde [cytosol]. Acetaldehyde reversible transport (periplasm), spontaneous (no gene).
- Phosphoenolpyruvate [cytosol] + N-Acetyl-D-glucosamine [periplasm] → N-Acetyl-D-glucosamine 6-phosphate [cytosol] + Pyruvate [cytosol]. N-Acetyl-D-glucosamine transport via PEP:Pyr PTS  (periplasm), encoded by (WP_078752496.1 and WP_078753360.1) or (WP_078752494.1 and WP_078752496.1 and WP_078753554.1) or (WP_078752494.1 and WP_078752495.1 and WP_078752496.1 and WP_078753554.1).
- H+ [periplasm] + Pyruvate [periplasm] ⇌ H+ [cytosol] + Pyruvate [cytosol]. Pyruvate reversible transport via proton symport (periplasm), encoded by WP_078753693.1.
- O-Acetyl-L-serine [cytosol] → O-Acetyl-L-serine [periplasm]. O-Acetyl-L-serine export via facilitated transport, encoded by WP_078753228.1 or WP_078753487.1 or WP_078754048.1.
- Acetate [periplasm] + H+ [periplasm] ⇌ Acetate [cytosol] + H+ [cytosol]. Acetate reversible transport via proton symport (periplasm), encoded by WP_078753693.1.
- Acetate [periplasm] + Sodium [periplasm] ⇌ Acetate [cytosol] + Sodium [cytosol]. Na+/Acetate symport (periplasm), encoded by WP_078753693.1.
- Adenine [periplasm] + H+ [periplasm] ⇌ Adenine [cytosol] + H+ [cytosol]. Adenine transport via proton symport (reversible) (periplasm), encoded by WP_078751164.1 or WP_078751269.1.
- Adenosine [periplasm] + H+ [periplasm] ⇌ Adenosine [cytosol] + H+ [cytosol]. Adenosine transport in via proton symport (periplasm), no gene assigned.
- ATP [cytosol] + H2O [cytosol] + D-Alanyl-D-alanine [periplasm] → ADP [cytosol] + D-Alanyl-D-alanine [cytosol] + H+ [cytosol] + Phosphate [cytosol]. D-alanyl-D-alanine (DalaDala) transport via ABC system (periplasm), encoded by WP_078753255.1 and WP_078753256.1 and WP_078753257.1 and WP_078753258.1 and WP_078753259.1.
- L-Alanine [periplasm] + Sodium [periplasm] → L-Alanine [cytosol] + Sodium [cytosol]. L-alanine transport in via sodium symport (periplasm), encoded by WP_078750676.1.
- Arsenite [cytosol] + Sodium [periplasm] → Sodium [cytosol] + Arsenite [periplasm]. Arsenite transporter via sodium antiport (periplasm), no gene assigned.
- H+ [periplasm] + Arsenate [periplasm] ⇌ Arsenate [cytosol] + H+ [cytosol]. Arsenate reversible transport via symport (periplasm), no gene assigned.
- ATP [cytosol] + H2O [cytosol] + L-Aspartate [periplasm] → ADP [cytosol] + L-Aspartate [cytosol] + H+ [cytosol] + Phosphate [cytosol]. L-aspartate transport via ABC system (periplasm) (EC 3.6.3.21), encoded by WP_078752071.1 and WP_078752072.1 and WP_078752073.1 and WP_078752074.1.
- L-Aspartate [periplasm] + 3 H+ [periplasm] → L-Aspartate [cytosol] + 3 H+ [cytosol]. L-asparate transport via proton symport (3 H) (periplasm), encoded by WP_078753689.1 or WP_078753725.1 or WP_078754343.1.
- L-Aspartate [periplasm] + H+ [periplasm] → L-Aspartate [cytosol] + H+ [cytosol]. L-aspartate transport in via proton symport (periplasm), encoded by WP_078753607.1.
- Beta-Alanine [periplasm] + H+ [periplasm] → Beta-Alanine [cytosol] + H+ [cytosol]. Beta-alanine transport in via proton symport (periplasm), no gene assigned.
- Butyrate (n-C4:0) [periplasm] + H+ [periplasm] ⇌ Butyrate (n-C4:0) [cytosol] + H+ [cytosol]. Butyrate transport via proton symport, reversible (periplasm), encoded by WP_078753693.1.
- Butyrate (n-C4:0) [periplasm] + Sodium [periplasm] → Butyrate (n-C4:0) [cytosol] + Sodium [cytosol]. Butyrate transport via sodium symport (periplasm), encoded by WP_078753693.1.
- H+ [periplasm] + Benzaldehyde [periplasm] → H+ [cytosol] + Benzaldehyde [cytosol]. Benzaldehyde transport in via proton symport (periplasm), no gene assigned.
- ATP [cytosol] + H2O [cytosol] + Cys-Gly [periplasm] → ADP [cytosol] + Cys-Gly [cytosol] + H+ [cytosol] + Phosphate [cytosol]. L-Cysteinylglycine (Cys-Gly) transport via ABC system (periplasm), encoded by WP_078753255.1 and WP_078753256.1 and WP_078753257.1 and WP_078753258.1 and WP_078753259.1.
- Choline [periplasm] + H+ [periplasm] → Choline [cytosol] + H+ [cytosol]. Choline transport via proton symport (periplasm), encoded by WP_078754275.1.
- Phosphoenolpyruvate [cytosol] + N,N'-diacetylchitobiose [periplasm] → Diacetylchitobiose-6-phosphate [cytosol] + Pyruvate [cytosol]. Chitobiose transport via PEP:Pyr PTS (periplasm), encoded by WP_078752495.1.
- CO2 [periplasm] ⇌ CO2 [cytosol]. CO2 transporter via diffusion (periplasm), spontaneous (no gene).
- Cytosine [periplasm] + H+ [periplasm] → Cytosine [cytosol] + H+ [cytosol]. Cytosine transport in via proton symport (periplasm), encoded by WP_078753905.1.
- ATP [cytosol] + L-Cysteine [cytosol] + H2O [cytosol] → ADP [cytosol] + H+ [cytosol] + Phosphate [cytosol] + L-Cysteine [periplasm]. L-cysteine export via ABC system (cytoplasm to periplasm) (EC 3.6.3.21), encoded by WP_078751310.1 and WP_078751311.1.
- L-Cysteine [cytosol] → L-Cysteine [periplasm]. L-cysteine export via facilitated transport, encoded by WP_078753228.1 or WP_078753487.1 or WP_078754048.1.
- 2-Dehydro-3-deoxy-D-gluconate [periplasm] + H+ [periplasm] ⇌ 2-Dehydro-3-deoxy-D-gluconate [cytosol] + H+ [cytosol]. 2-dehydro-3-deoxy-D-gluconate transport via proton symport, reversible (periplasm), no gene assigned.
- Dihydroxyacetone [periplasm] ⇌ Dihydroxyacetone [cytosol]. Dihydroxyacetone transport via facilitated diffusion (periplasm), no gene assigned.
- H+ [periplasm] + D-Lactate [periplasm] ⇌ H+ [cytosol] + D-Lactate [cytosol]. D-lactate transport via proton symport (periplasm), no gene assigned.
- Deoxyuridine [periplasm] + H+ [periplasm] → Deoxyuridine [cytosol] + H+ [cytosol]. Deoxyuridine transport in via proton symport (periplasm), no gene assigned.
- Ethanol [periplasm] ⇌ Ethanol [cytosol]. Ethanol reversible transport via diffusion (periplasm), spontaneous (no gene).
- Formaldehyde [periplasm] ⇌ Formaldehyde [cytosol]. Formaldehyde transport via diffusion (periplasm), spontaneous (no gene).
- GTP [cytosol] + H2O [cytosol] + Fe2+ [periplasm] → Fe2+ [cytosol] + GDP [cytosol] + H+ [cytosol] + Phosphate [cytosol]. Iron (II) transport via ABC system (GTP) (periplasm), encoded by WP_078750934.1.
- GTP [cytosol] + H2O [cytosol] + Fe3+ [periplasm] → Fe3+ [cytosol] + GDP [cytosol] + H+ [cytosol] + Phosphate [cytosol]. Iron (III) transport via ABC system (GTP) (periplasm), encoded by WP_078750934.1.
- Enterochelin [cytosol] + H+ [periplasm] → H+ [cytosol] + Enterochelin [periplasm]. Enterochelin transport (secretion), no gene assigned.
- Formamide [cytosol] ⇌ Formamide [periplasm]. Formamide transport, no gene assigned.
- Phosphoenolpyruvate [cytosol] + D-Fructose [periplasm] → D-Fructose 1-phosphate [cytosol] + Pyruvate [cytosol]. D-fructose transport via PEP:Pyr PTS (periplasm), encoded by (WP_078751127.1 and WP_078751129.1 and WP_078752496.1) or (WP_078751127.1 and WP_078751129.1 and WP_078752495.1 and WP_078752496.1).
- D-Fructuronate [periplasm] + H+ [periplasm] ⇌ D-Fructuronate [cytosol] + H+ [cytosol]. D-fructuronate transport via proton symport, reversible (periplasm), encoded by WP_078750877.1.
- Fumarate [periplasm] + 3 H+ [periplasm] → Fumarate [cytosol] + 3 H+ [cytosol]. Fumarate transport via proton symport (3 H) (periplasm), encoded by WP_078753689.1 or WP_078753725.1 or WP_078754343.1.
- Succinate [cytosol] + Fumarate [periplasm] ⇌ Fumarate [cytosol] + Succinate [periplasm]. Succinate:fumarate antiporter (periplasm), encoded by WP_078753689.1 or WP_078753725.1 or WP_078754343.1.
- 3 H+ [periplasm] + Succinate [periplasm] → 3 H+ [cytosol] + Succinate [cytosol]. Succintate transport via proton symport (3 H) (periplasm), encoded by WP_078753689.1 or WP_078753725.1 or WP_078754343.1.
- ATP [cytosol] + H2O [cytosol] + Sn-Glycero-3-phosphocholine [periplasm] → ADP [cytosol] + Sn-Glycero-3-phosphocholine [cytosol] + H+ [cytosol] + Phosphate [cytosol]. Sn-glycerol-3-phosphocholine transport via ABC system (periplasm), no gene assigned.
- ATP [cytosol] + H2O [cytosol] + Glycerophosphoserine [periplasm] → ADP [cytosol] + Glycerophosphoserine [cytosol] + H+ [cytosol] + Phosphate [cytosol]. Sn-glycerol-3-phosphoserine transport via ABC system (periplasm), no gene assigned.
- Phosphoenolpyruvate [cytosol] + Galactitol [periplasm] → Galactitol 1-phosphate [cytosol] + Pyruvate [cytosol]. Galactitol transport via PEP:Pyr PTS (periplasm), no gene assigned.
- ATP [cytosol] + H2O [cytosol] + D-Glucose [periplasm] → ADP [cytosol] + D-Glucose [cytosol] + H+ [cytosol] + Phosphate [cytosol]. D-glucose transport via ABC system (periplasm) (EC 3.6.3.17), encoded by WP_078750979.1 and WP_078750980.1 and WP_078750981.1 and WP_078750982.1.
- D-Gluconate [periplasm] + H+ [periplasm] ⇌ D-Gluconate [cytosol] + H+ [cytosol]. D-gluconate transport via proton symport, reversible (periplasm), encoded by WP_078750877.1 or WP_078752856.1.
- Phosphoenolpyruvate [cytosol] + D-Glucose [periplasm] → D-Glucose 6-phosphate [cytosol] + Pyruvate [cytosol]. D-glucose transport via PEP:Pyr PTS (periplasm), encoded by (WP_078752494.1 and WP_078752496.1) or (WP_078752494.1 and WP_078752496.1 and WP_078753554.1) or (WP_078752494.1 and WP_078752495.1 and WP_078752496.1 and WP_078753554.1) or (WP_078752494.1 and WP_078752495.1 and WP_078752496.1 and WP_078754653.1).
- ATP [cytosol] + H2O [cytosol] + L-Glutamate [periplasm] → ADP [cytosol] + L-Glutamate [cytosol] + H+ [cytosol] + Phosphate [cytosol]. L-glutamate transport via ABC system (periplasm) (EC 3.6.3.21), encoded by WP_078752071.1 and WP_078752072.1 and WP_078752073.1 and WP_078752074.1.
- 4-Aminobutanoate [cytosol] + L-Glutamate [periplasm] ⇌ L-Glutamate [cytosol] + 4-Aminobutanoate [periplasm]. 4-aminobutyrate/glutamate antiport (periplasm), encoded by WP_078751279.1.
- L-Glutamate [periplasm] + H+ [periplasm] ⇌ L-Glutamate [cytosol] + H+ [cytosol]. L-glutamate transport via proton symport, reversible (periplasm), encoded by WP_078753607.1.
- L-Glutamate [periplasm] + Sodium [periplasm] → L-Glutamate [cytosol] + Sodium [cytosol]. Na+/glutamate symport (periplasm), encoded by WP_078752895.1.
- ATP [cytosol] + H2O [cytosol] + Glycine betaine [periplasm] → ADP [cytosol] + Glycine betaine [cytosol] + H+ [cytosol] + Phosphate [cytosol]. Glycine betaine transport via ABC system (periplasm), encoded by WP_078753174.1 and WP_078753175.1 and WP_078753176.1.
- ATP [cytosol] + H2O [cytosol] + Glycerol 2-phosphate [periplasm] → ADP [cytosol] + Glycerol 2-phosphate [cytosol] + H+ [cytosol] + Phosphate [cytosol]. Sn-Glycerol 2-phosphate transport via ABC system (periplasm), no gene assigned.
- Glycerol [cytosol] ⇌ Glycerol [periplasm]. Glycerol transport via channel (periplasm), spontaneous (no gene).
- Glycine [periplasm] + Sodium [periplasm] → Glycine [cytosol] + Sodium [cytosol]. Glycine transport in via sodium symport (periplasm), encoded by WP_078750676.1.
- Guanine [periplasm] + H+ [periplasm] → Guanine [cytosol] + H+ [cytosol]. Guanine transport in via proton symport (periplasm), encoded by WP_078751269.1.
- Sodium [periplasm] + Bicarbonate [periplasm] → Bicarbonate [cytosol] + Sodium [cytosol]. Bicarbonate transport (Na/HCO3 cotransport periplasme), encoded by WP_078750850.1.
- H2O [periplasm] ⇌ H2O [cytosol]. H2O transport via diffusion (periplasm), spontaneous (no gene).
- Hydrogen sulfide [cytosol] → Hydrogen sulfide [periplasm]. H2s transport (periplasm), spontaneous (no gene).
- H+ [periplasm] + Hexanoate (n-C6:0) [periplasm] ⇌ H+ [cytosol] + Hexanoate (n-C6:0) [cytosol]. Hexanoate transport via proton symport, reversible (periplasm), no gene assigned.
- ATP [cytosol] + H2O [cytosol] + L-Histidine [periplasm] → ADP [cytosol] + H+ [cytosol] + L-Histidine [cytosol] + Phosphate [cytosol]. L-histidine transport via ABC system (periplasm) (EC 3.6.3.21), encoded by WP_078752071.1 and WP_078752072.1 and WP_078752073.1 and WP_078752074.1.
- L-Homoserine [cytosol] + H+ [periplasm] → H+ [cytosol] + L-Homoserine [periplasm]. L-homoserineserine efflux via proton symport, encoded by WP_078753021.1 or WP_078754137.1.
- H+ [periplasm] + L-Idonate [periplasm] ⇌ H+ [cytosol] + L-Idonate [cytosol]. L-idonate transport via proton symport, reversible (periplasm) (EC 3.6.3), encoded by WP_078752856.1.
- ATP [cytosol] + H2O [cytosol] + L-Isoleucine [periplasm] → ADP [cytosol] + H+ [cytosol] + L-Isoleucine [cytosol] + Phosphate [cytosol]. L-isoleucine transport via ABC system (periplasm), encoded by WP_078752071.1 and WP_078752072.1 and WP_078752073.1 and WP_078752074.1.
- H+ [periplasm] + L-Isoleucine [periplasm] ⇌ H+ [cytosol] + L-Isoleucine [cytosol]. L-isoleucine reversible transport via proton symport (periplasm), encoded by WP_078750671.1.
- Myo-Inositol [periplasm] + Sodium [periplasm] → Myo-Inositol [cytosol] + Sodium [cytosol]. Na+/myo-inositol symporter (periplasm), encoded by WP_078753798.1.
- ATP [cytosol] + H2O [cytosol] + KDO(2)-lipid IV(A) [cytosol] → ADP [cytosol] + H+ [cytosol] + Phosphate [cytosol] + KDO(2)-lipid IV(A) [periplasm]. KDO(2)-lipid IV A transport via ABC system (periplasm), encoded by WP_078752235.1 or WP_078752568.1.
- L-alanine-D-glutamate [periplasm] + H+ [periplasm] → L-alanine-D-glutamate [cytosol] + H+ [cytosol]. L-alanyl-D-glutamate transport in via proton symport (periplasm), encoded by WP_078752604.1.
- L-alanine-L-glutamate [periplasm] + H+ [periplasm] → L-alanine-L-glutamate [cytosol] + H+ [cytosol]. L-alanyl-L-glutamate transport in via proton symport (periplasm), encoded by WP_078752604.1.
- ATP [cytosol] + H2O [cytosol] + L-Leucine [periplasm] → ADP [cytosol] + H+ [cytosol] + L-Leucine [cytosol] + Phosphate [cytosol]. L-leucine transport via ABC system (periplasm), encoded by WP_078752071.1 and WP_078752072.1 and WP_078752073.1 and WP_078752074.1.
- H+ [periplasm] + L-Leucine [periplasm] ⇌ H+ [cytosol] + L-Leucine [cytosol]. L-leucine reversible transport via proton symport (periplasm), encoded by WP_078750671.1.